EMBL GEMs Moorella mulderi DSM 14980: Inorganic Ion Transport and Metabolism
Organism: Moorella mulderi DSM 14980
21 reactions and 15 genes.
The model file names no subsystems; reactions are grouped by the subsystem or pathway that their identifiers have in BiGG, VMH, KEGG or MetaCyc, so a group may be only a fragment of its pathway.

1. Calcium / sodium antiporter (1:1) (CAt6pp)
   Calcium [cytosol] + Sodium [periplasm] ⇌ Sodium [cytosol] + Calcium [periplasm]
   Genes: WP_062282825.1

2. Chloride transport out via proton antiport (2:1) (periplasm) (CLt3_2pp)
   H+ [cytosol] + 2 Chloride [periplasm] → 2 Chloride [cytosol] + H+ [periplasm]
   Genes: WP_084785544.1

3. Cobalt (Co+2) transport out via proton antiport (periplasm) (COBALT2t3pp)
   Co2+ [cytosol] + H+ [periplasm] → H+ [cytosol] + Co2+ [periplasm]
   Genes: WP_062283634.1

4. Copper transport in via permease (no H+) (CU2tpp)
   Cu2+ [periplasm] → Cu2+ [cytosol]

5. Fe-enterobactin transport via ABC system (periplasm) (FEENTERabcpp), EC 3.6.3.34
   ATP [cytosol] + H2O [cytosol] + Fe-enterobactin [periplasm] → ADP [cytosol] + Fe-enterobactin [cytosol] + H+ [cytosol] + Phosphate [cytosol]

6. Fe-enterobactin reduction (Fe(III)-unloading) (FEENTERR2)
   2 Fe-enterobactin + Reduced FMN → 2 Enterochelin + 2 Fe2+ + FMN + 2 H+  (cytosol)

7. Iron (Fe+2) transport out via proton antiport (periplasm) (FE2t3pp)
   Fe2+ [cytosol] + H+ [periplasm] → H+ [cytosol] + Fe2+ [periplasm]
   Genes: WP_062283634.1

8. Iron (II) transport via ABC system (periplasm) (FE2abcpp)
   ATP [cytosol] + H2O [cytosol] + Fe2+ [periplasm] → ADP [cytosol] + Fe2+ [cytosol] + H+ [cytosol] + Phosphate [cytosol]
   Genes: WP_062281649.1 or WP_062285523.1

9. Enterochelin transport (secretion periplasm) (FEENTERtex)
   Enterochelin [periplasm] + H+ [periplasm] → H+ [cytosol] + Enterochelin [extracellular space]

10. Potassium transport in via proton symport (periplasm) (Kt2pp)
   H+ [periplasm] + Potassium [periplasm] → H+ [cytosol] + Potassium [cytosol]
   Genes: WP_084785448.1

11. Magnesium (Mg+2) ABC transporter (ubtake, periplasm) (MG2uabcpp), EC 3.6.3.2
   ATP [cytosol] + H2O [cytosol] + Magnesium [periplasm] → ADP [cytosol] + H+ [cytosol] + Magnesium [cytosol] + Phosphate [cytosol]
   Genes: WP_062282399.1

12. Manganese (Mn+2) transport out via proton antiport (periplasm) (MN2t3pp)
   Mn2+ [cytosol] + H+ [periplasm] → H+ [cytosol] + Mn2+ [periplasm]
   Genes: WP_062283634.1

13. Ammonia reversible transport (periplasm) (NH4tpp)
   Ammonium [periplasm] ⇌ Ammonium [cytosol]
   Genes: none (spontaneous)

14. Phosphate transport via ABC system (uptake, periplasm) (PIuabcpp), EC 3.6.3.27
   ATP [cytosol] + H2O [cytosol] + Phosphate [periplasm] → ADP [cytosol] + H+ [cytosol] + 2 Phosphate [cytosol]
   Genes: WP_062284619.1 and WP_062284621.1 and WP_062284735.1 and WP_084785595.1

15. Sulfate transport in via proton symport (periplasm to cytoplasm) (SO4t2pp)
   H+ [periplasm] + Sulfate [periplasm] → H+ [cytosol] + Sulfate [cytosol]

16. Zinc (Zn+2) ABC transporter, efflux (periplasm) (ZN2abcpp), EC 3.6.3.5
   ATP [cytosol] + H2O [cytosol] + Zinc [cytosol] → ADP [cytosol] + H+ [cytosol] + Phosphate [cytosol] + Zinc [periplasm]
   Genes: WP_062280237.1

17. Zinc (Zn+2) transport out via proton antiport (periplasm) (ZN2t3pp)
   Zinc [cytosol] + H+ [periplasm] → H+ [cytosol] + Zinc [periplasm]
   Genes: WP_062283634.1

18. Cadmium (Cd+2) transport out via proton antiport (periplasm) (CD2t3pp)
   Cadmium [cytosol] + H+ [periplasm] → H+ [cytosol] + Cadmium [periplasm]
   Genes: WP_062283634.1

19. Cadmium (+2) transport in via permease (no H+) (CD2tpp)
   Cadmium [periplasm] → Cadmium [cytosol]

20. Nickle (Ni+2) transport out via proton antiport (periplasm) (NI2t3pp)
   Nickel [cytosol] + H+ [periplasm] → H+ [cytosol] + Nickel [periplasm]
   Genes: WP_062283634.1

21. Nickel transport via ABC system (uptake, periplasm) (NI2uabcpp), EC 3.6.3.24
   ATP [cytosol] + H2O [cytosol] + Nickel [periplasm] → ADP [cytosol] + H+ [cytosol] + Nickel [cytosol] + Phosphate [cytosol]
   Genes: WP_062281697.1 and WP_062281700.1 and WP_062281703.1